Vitamin B6 metabolism - Cryobacterium arcticum
KEGG pathway cart00750
Organism: Cryobacterium arcticum (Prokaryotes > Bacteria > Actinomycetota > Cryobacterium)
The steps and any description are KEGG's general ones. This genome's genes are matched to them by orthology.
Class: Metabolism > Metabolism of cofactors and vitamins

Reactions
* 2-Oxo-3-hydroxy-4-phosphobutanoate <=> O-Phospho-4-hydroxy-L-threonine. O-Phospho-4-hydroxy-L-threonine + 2-Oxoglutarate <=> 2-Oxo-3-hydroxy-4-phosphobutanoate + L-Glutamate (R05085, EC 2.6.1.52). Catalysed by phosphoserine aminotransferase: PA27867_2777.
* Pyridoxine phosphate => Pyridoxal phosphate. Pyridoxine phosphate + Oxygen <=> Hydrogen peroxide + Pyridoxal phosphate (R00278, EC 1.4.3.5). Catalysed by pyridoxamine 5'-phosphate oxidase: PA27867_3091.
* D-Ribose 5-phosphate + D-Glyceraldehyde 3-phosphate + L-Glutamine => Pyridoxal phosphate. D-Ribose 5-phosphate + D-Glyceraldehyde 3-phosphate + L-Glutamine <=> Pyridoxal phosphate + L-Glutamate + 3 H2O + Orthophosphate (R10089, EC 4.3.3.6). Catalysed by pyridoxal 5'-phosphate synthase pdxS subunit: PA27867_1886; pyridoxal 5'-phosphate synthase pdxT subunit: PA27867_1885.
* O-Phospho-4-hydroxy-L-threonine => 4-Hydroxy-L-threonine. O-Phospho-4-hydroxy-L-threonine + H2O <=> 4-Hydroxy-L-threonine + Orthophosphate (R05086, EC 4.2.3.1). Catalysed by threonine synthase: PA27867_0810.
* Pyridoxal => Pyridoxal phosphate. ATP + Pyridoxal <=> ADP + Pyridoxal phosphate (R00174, EC 2.7.1.35). Catalysed by pyridoxine kinase: PA27867_1278.
* Pyridoxine <=> Pyridoxal. Pyridoxine + Oxygen <=> Pyridoxal + Hydrogen peroxide (R01711, EC 1.4.3.5). Catalysed by pyridoxamine 5'-phosphate oxidase: PA27867_3091.
* Pyridoxine => Pyridoxine phosphate. ATP + Pyridoxine <=> ADP + Pyridoxine phosphate (R01909, EC 2.7.1.35). Catalysed by pyridoxine kinase: PA27867_1278.
* Pyridoxamine phosphate => Pyridoxal phosphate. Pyridoxamine phosphate + H2O + Oxygen <=> Pyridoxal phosphate + Ammonia + Hydrogen peroxide (R00277, EC 1.4.3.5). Catalysed by pyridoxamine 5'-phosphate oxidase: PA27867_3091.
* Pyridoxamine <=> Pyridoxal. Pyridoxamine + H2O + Oxygen <=> Pyridoxal + Ammonia + Hydrogen peroxide (R01710, EC 1.4.3.5). Catalysed by pyridoxamine 5'-phosphate oxidase: PA27867_3091.
* Pyridoxamine => Pyridoxamine phosphate. ATP + Pyridoxamine <=> ADP + Pyridoxamine phosphate (R02493, EC 2.7.1.35). Catalysed by pyridoxine kinase: PA27867_1278.

Modules complete in this genome
* Pyridoxal phosphate biosynthesis, R5P + glyceraldehyde-3P + glutamine => pyridoxal-P (M00916)
